# Naphthalene degradation - Moritella marina
KEGG pathway mmaa00626
Organism: Moritella marina (Prokaryotes > Bacteria > other Gammaproteobacteria > Moritella)
Projected from a reference pathway through KEGG orthologs, so not all of it need apply to this organism.
Only part of this genome's gene assignments is listed here.
Class: Metabolism > Xenobiotics biodegradation and metabolism

Reactions
* 1-Hydroxymethylnaphthalene => 1-Naphthaldehyde. 1-Hydroxymethylnaphthalene + NAD+ <=> 1-Naphthaldehyde + NADH + H+ (R06917, EC 1.1.1.1). Catalysed by S-(hydroxymethyl)glutathione dehydrogenase / alcohol dehydrogenase: FR932_16850, FR932_17170; acetaldehyde dehydrogenase / alcohol dehydrogenase: adhE (FR932_02865); alcohol dehydrogenase: yiaY (FR932_14035).
* (2-Naphthyl)methanol => 2-Naphthaldehyde. (2-Naphthyl)methanol + NAD+ <=> 2-Naphthaldehyde + NADH + H+ (R06927, EC 1.1.1.1). Catalysed by S-(hydroxymethyl)glutathione dehydrogenase / alcohol dehydrogenase: FR932_16850, FR932_17170; acetaldehyde dehydrogenase / alcohol dehydrogenase: adhE; alcohol dehydrogenase: yiaY.
